Protein homeostasis > ubiquitin-proteasome system > ubiquitin-fold protein conjugation > Cullin-based ubiquitylation complexes > CUL4-DDB1 E3 ubiquitin ligase complexes > substrate adaptor activities > substrate adaptor (OZS3)
Triticum aestivum, MapMan bin assignment (PLAZA 5.0)

Identifier: 19.2.2.8.3.4.1
Parent bin: Protein homeostasis > ubiquitin-proteasome system > ubiquitin-fold protein conjugation > Cullin-based ubiquitylation complexes > CUL4-DDB1 E3 ubiquitin ligase complexes > substrate adaptor activities

Genes assigned to this bin (3):
- LOC123044908 (WD repeat-containing protein 70)
- LOC123120153 (WD repeat-containing protein 70)
- LOC123180974 (WD repeat-containing protein 70)
